Organism: Flaviflexus ciconiae. Proteins placed by automatic annotation (unreviewed entries).

Sub-pathway: IMP from hypoxanthine
Step 1 of 1: hypoxanthine phosphoribosyltransferase (EC 2.4.2.8). Genes: hpt (EJ997_07670, A0A3S9Q0Q2)
  IMP + diphosphate = hypoxanthine + 5-phospho-alpha-D-ribose 1-diphosphate [RHEA:17973]
  GMP + diphosphate = guanine + 5-phospho-alpha-D-ribose 1-diphosphate [RHEA:25424]

Pathway: IMP biosynthesis via salvage pathway (purine metabolism) in Flaviflexus ciconiae.
